# Folate transport and metabolism - Kaistella daneshvariae
KEGG pathway kda04981
Organism: Kaistella daneshvariae (Prokaryotes > Bacteria > Bacteroidota > Kaistella)
Projected from a reference pathway through KEGG orthologs, so not all of it need apply to this organism.
Only part of this genome's gene assignments is listed here.
Class: Organismal Systems > Digestive system

## Genes
  EIB71_06785: dihydrofolate reductase [K00287; EC 1.5.1.3]
  EIB71_07565: thymidylate synthase [K00560; EC 2.1.1.45]
  EIB71_02655: serine hydroxymethyltransferase [K00600; EC 2.1.2.1]
  EIB71_06190: 5-formyltetrahydrofolate cyclo-ligase [K01934; EC 6.3.3.2]
